1307414.3 (emmamglass/ProbioticsAndWomensHealth), a genome-scale metabolic model of Vibrio injensis: subsystems with one or two reactions
The model file names no subsystems; reactions are grouped by the subsystem or pathway that their identifiers have in BiGG, VMH, KEGG or MetaCyc, so a group may be only a fragment of its pathway.
Gene identifiers with a prefix, such as lne:FZC33_06400, appear to be sequence matches in KEGG and can belong to other species.

glycerol degradation V
1. Phosphoenolpyruvate:glycerone phosphotransferase, EC 2.7.1.121
   Phosphoenolpyruvate + Glycerone -> Glycerone-phosphate + Pyruvate  (cytosol)
   Genes: lne:FZC33_06400 or srl:SOD_c40850 or frn:F1C15_02330 or plap:EAO79_14435 or mya:MORIYA_1445

cyanate degradation
1. Carbonic acid hydro-lyase, EC 4.2.1.1
   H+ + H2CO3 <-> H2O + CO2  (cytosol)
   Genes: vfl:AL536_08230 or dey:HYN24_00520 or fsy:FsymDg_3559 or mbd:MEBOL_006903 or alg:AQULUS_11450

superpathway of cytosolic glycolysis (plants), pyruvate dehydrogenase and TCA cycle
1. 2-Oxoglutarate dehydrogenase complex, EC 1.2.1.M9, 1.2.4.2, 1.8.1.4
   CoA + 2-Oxoglutarate + NAD <-> Succinyl-CoA + NADH + CO2  (cytosol)
   Genes: vfl:AL536_10035 or vfl:AL536_10030 or van:VAA_00742

superpathway of (Kdo)2-lipid A biosynthesis
1. D-Arabinose-5-Phosphate Aldose-Ketose-Isomerase, EC 5.3.1.13
   D-Ribulose5-phosphate <-> D-Arabinose5-phosphate  (cytosol)
   Genes: saly:E8E00_06990 or vfl:AL536_22340

Glycosphingolipid biosynthesis - ganglio series
1. N-Acetyl-D-galactosaminyl-(N-acetylneuraminyl)-D-galactosyl-D- glucosylceramide N-acetylhexosaminohydrolase, EC 3.2.1.52
   GM2 + H2O <-> N-Acetyl-beta-D-galactosamine + GM3  (cytosol)
   Genes: vmi:AL543_12175 or acta:C1701_25395 or vdb:AL552_12180 or vhr:AL538_26610

Penicillin and cephalosporin biosynthesis
1. penicillin-N,2-oxoglutarate:oxygen oxidoreductase (ring-expanding), EC 1.14.20.1
   Penicillin N + O2 + 2-Oxoglutarate -> DAOC + H2O + CO2 + Succinate  (cytosol)
   Genes: sclf:BB341_07740

molybdenum cofactor biosynthesis
1. ATP:molybdopterin adenylyltransferase, EC 2.7.7.75
   Molybdopterin + ATP <-> 5'-O-{[({[(5aR,8R,9aR)-2-amino-4-oxo-6-sulfanyl-7-sulfido-3,5,5a,8,9a,10-hexahydro-4H-pyrano[3,2-g]pteridin-8-yl]methoxy}phosphinato)oxy]phosphinato}adenosine + PPi  (cytosol)
   Genes: van:VAA_02381 or rpne:NCTC8284_03738 or hol:HORIV_60920
2. Adenylyl-Molybdopterin:Molybdate Molybdate Transferase (Amp-Forming), EC 2.10.1.1
   Molybdate + 5'-O-{[({[(5aR,8R,9aR)-2-amino-4-oxo-6-sulfanyl-7-sulfido-3,5,5a,8,9a,10-hexahydro-4H-pyrano[3,2-g]pteridin-8-yl]methoxy}phosphinato)oxy]phosphinato}adenosine + H+ <-> Mo-molybdopterin + AMP + H2O  (cytosol)
   Genes: ssal:SPISAL_00235 or iva:Isova_2221 or vcs:MS6_1312 or vcx:VAA049_2323 or lxl:KDY119_02433 or aai:AARI_04680 or ttp:E6P07_05175

pyruvate fermentation to acetate and lactate I
1. Pyruvate Dehydrogenase, EC 1.2.1.-, 1.2.1.M10, 1.2.4.1
   NAD + CoA + Pyruvate <-> NADH + CO2 + Acetyl-CoA  (cytosol)
   Genes: vfu:vfu_A00881 or van:VAA_00742 or dor:Desor_4331 or vvu:VV1_1630

Naphthalene degradation
1. Alcohol:Nad+ Oxidoreductase, EC 1.1.1.1
   (2-Naphthyl)methanol + NAD <-> 2-Naphthaldehyde + NADH + H+  (cytosol)
   Genes: jar:G7057_08870 or van:VAA_03354 or vfl:AL536_16730 or rpb:RPB_1148 or rpb:RPB_0946
2. 1-Hydroxymethylnaphthalene:Nad+ Oxidoreductase, EC 1.1.1.1
   1-Naphthalenemethanol + NAD <-> 1-Naphthaldehyde + NADH + H+  (cytosol)
   Genes: jar:G7057_08870 or van:VAA_03354 or vfl:AL536_16730 or rpb:RPB_1148 or rpb:RPB_0946

Retinol metabolism
1. Retinol Dehydrogenase, EC 1.1.1.1, 1.1.1.105
   Retinol + NAD <-> Retinal + NADH + H+  (cytosol)
   Genes: jar:G7057_08870 or vfl:AL536_16730 or rpb:RPB_1148 or rpb:RPB_0946

Ascorbate and aldarate metabolism
1. rxn07486, EC 2.7.1.69
   L-Ascorbate + Protein N-pros-phosphohistidine <-> L-Ascorbate 6-phosphate + Protein histidine  (cytosol)
   Genes: vsh:BSZ05_19705 or vsh:BSZ05_19700 or vsh:BSZ05_19710

Biosynthesis of siderophore group nonribosomal peptides
1. Isochorismate pyruvate-hydrolase, EC 3.3.2.1
   H2O + Isochorismate <-> 2,3-Dihydroxy-2,3-dihydrobenzoate + Pyruvate  (cytosol)
   Genes: vga:BSQ33_15370
2. (2S,3S)-2,3-dihydro-2,3-dihydroxybenzoate:NAD+ oxidoreductase, EC 1.3.1.28
   NAD + 2,3-Dihydroxy-2,3-dihydrobenzoate -> 2,3-Dihydroxybenzoate + NADH + H+  (cytosol)
   Genes: vga:BSQ33_15385

Caprolactam degradation
1. epsilon-Caprolactone lactonohydrolase, EC 3.1.1.-, 3.1.1.17
   2-Oxepanone + H2O -> 6-Hydroxyhexanoate + H+  (cytosol)
   Genes: lmoi:VV02_08280 or lmoi:VV02_16325 or kphy:AOZ06_24390
2. N-cyclohexylformamide hydro-lyase, EC 4.2.1.103
   N-Cyclohexylformamide + H+ <-> Cyclohexyl isocyanide + H2O  (cytosol)
   Genes: gur:Gura_3530

citrate lyase activation
1. Atp:3'-Dephospho-Coa 5-Triphosphoribosyltransferase, EC 2.4.2.52, 2.7.8.25
   Dephospho-CoA + ATP <-> 2'-(5''-triphosphoribosyl)-3'-dephospho-CoA + Adenine  (cytosol)
   Genes: auh:AWM75_07060

enterobacterial common antigen biosynthesis
1. Udp-N-Acetyl-D-Glucosamine:Undecaprenyl-Phosphate N-Acetyl-D-Glucosamine Phosphotransferase, EC 2.7.8.33
   Undecaprenylphosphate + UDP-N-acetylglucosamine <-> Undecaprenyl diphospho N-acetyl-glucosamine + UMP  (cytosol)
   Genes: gme:Gmet_2161 or gur:Gura_3046

Fluorobenzoate degradation
1. 5-fluoromuconolactone lactonohydrolase, EC 3.1.1.45
   5-Fluoromuconolactone + H2O <-> F- + 2 H+ + Maleylacetate  (cytosol)
   Genes: xba:C7S18_18470 or llu:AKJ09_01258
2. 4-fluoromuconolactone lactonohydrolase, EC 3.1.1.45
   4-Fluoromuconolactone + H2O <-> 2 H+ + F- + Maleylacetate  (cytosol)
   Genes: xba:C7S18_18470 or llu:AKJ09_01258

Carbon fixation pathways in prokaryotes
1. Propanoyl-Coa:Nadp+ 2-Oxidoreductase, Nucleus, EC 1.3.1.-, 1.3.1.84
   NADP + Propionyl-CoA <-> NADPH + H+ + Acrylyl-CoA  (cytosol)
   Genes: lag:N175_00995

Sphingolipid metabolism
1. Sulfatide sulfohydrolase, EC 3.1.6.1, 3.1.6.8
   Sulfatide + H2O <-> Cerebroside + Sulfate + H+  (cytosol)
   Genes: vir:X953_15095
2. R06099, EC 3.2.1.23
   LacCer + H2O <-> alpha-D-Galactose + Glucocerebroside  (cytosol)
   Genes: kpnk:BN49_2708

D-Alanine metabolism
1. ALAR, EC 5.1.1.1
   L-Alanine <-> D-Alanine  (cytosol)
   Genes: vfu:vfu_B01498 or vmi:AL543_10960 or vcx:VAA049_1483 or rrs:RoseRS_2559
2. ALAALAr, EC 6.3.2.4
   2 D-Alanine + ATP -> ADP + Phosphate + H+ + Ala-Ala  (cytosol)
   Genes: vfu:vfu_B00227

superpathway of seleno-compound metabolism
1. O3-Acetyl-L-serine acetate-lyase (adding hydrogen sulfide), EC 2.5.1.47
   O-Acetyl-L-serine + Selenide <-> Acetate + Selenocysteine  (cytosol)
   Genes: pfla:Pflav_073950 or vfu:vfu_A01410 or vfl:AL536_16355

Phosphonate and phosphinate metabolism
1. acetyl-CoA:demethylphosphinothricin N-acetyltransferase, EC 2.3.1.-, 2.3.1.183
   Demethylphosphinothricin + Acetyl-CoA <-> N-Adpt + CoA + H+  (cytosol)
   Genes: vco:VC0395_0935

trehalose degradation I (low osmolarity)
1. R06113, EC 3.2.1.122, 3.2.1.93
   H2O + Trehalose 6-phosphate <-> beta-D-Glucose + beta-D-Glucose 6-phosphate  (cytosol)
   Genes: sks:FCN78_10895 or vna:PN96_09965

sulfide oxidation III (persulfide dioxygenase)
1. S-sulfanylglutathione:oxygen oxidoreductase, EC 1.13.11.18
   S-Sulfanylglutathione + H2O + O2 -> GSH + H+ + Sulfite  (cytosol)
   Genes: htr:EPV75_05195

beta-alanine biosynthesis II
1. Propionate--Coa Ligase, EC 6.2.1.1, 6.2.1.17
   ATP + CoA + Propionate -> PPi + AMP + H+ + Propionyl-CoA  (cytosol)
   Genes: mhd:Marky_1817 or van:VAA_02547

Kdo transfer to lipid IVA III (Chlamydia)
1. Cmp-3-Deoxy-D-Manno-Oct-2-Ulosonate:(Kdo)2-Lipid Iva 3-Deoxy-D-Manno-Oct-2-Ulosonate Transferase [(2->8) Glycosidic Bond-Forming], EC 2.4.99.14
   CMP-KDO + kdo2-lipid iva <-> Kdo3-lipid IVA + CMP + H+  (cytosol)
   Genes: vcc:FAZ90_14275 or hhl:Halha_2401 or hor:Hore_18890

Biosynthesis of ansamycins
1. 1-deoxy-1-imino-D-erythrose 4-phosphate synthase, EC 2.2.1.1
   Aminofructose 6-phosphate + ribose-5-phosphate <-> Iminoerythrose 4-phosphate + Sedoheptulose7-phosphate  (cytosol)
   Genes: vfu:vfu_B00095 or vfl:AL536_18400 or apv:Apar_0129

Ethylbenzene degradation
1. R05506, EC 2.3.1.-, 2.3.1.16
   Benzoyl acetyl-CoA + CoA <-> Benzoyl-CoA + Acetyl-CoA  (cytosol)
   Genes: vfl:AL536_15885 or vch:VC2759

Steroid degradation
1. Androsta-1,4-Diene-3,17-Dione,Nadh:Oxygen Oxidoreductase (9Alpha-Hydroxylating), EC 1.14.13.142
   1,4-Androstadiene-3,17-dione + NADH + O2 + H+ -> 9alpha-Hydroxyandrosta-1,4-diene-3,17-dione + H2O + NAD  (cytosol)
   Genes: fre:Franean1_2973 or aqs:DKK66_00835
2. 5-androstene-3,17-dione delta5-delta4-isomerase, EC 5.3.3.1
   5-Androstene-3,17-dione <-> Androstenedione  (cytosol)
   Genes: azr:CJ010_20280

C5-Branched dibasic acid metabolism
1. Itaconate--CoA ligase (ADP-forming), EC 6.2.1.5
   Itaconate + ATP + CoA <-> Itaconyl-CoA + ADP + Phosphate  (cytosol)
   Genes: vfu:vfu_A01236 or vvy:VV1035

N-Glycan biosynthesis
1. Dolichyl-phosphate beta-glucosyltransferase, EC 2.4.1.117
   Dolichyl phosphate + UDP-glucose + H+ <-> Dolichyl beta-D-glucosyl phosphate + UDP  (cytosol)
   Genes: ttr:Tter_0104

ribose phosphorylation
1. D-Ribose Pyranase, EC 5.-.-.-, 5.4.99.-, 5.4.99.62
   Ribose <-> beta-D-Ribofuranose  (cytosol)
   Genes: vch:VCA0127

lactose degradation II
1. 3-Ketolactose Hydrolase, EC 3.2.1.23
   3-Ketolactose + H2O <-> 3-Keto-beta-D-galactose + beta-D-Glucose  (cytosol)
   Genes: kpnk:BN49_2708

Pentose and glucuronate interconversions
1. GALU, EC 2.7.7.9
   UTP + Glucose-1-phosphate <-> PPi + UDP-glucose  (cytosol)
   Genes: vfl:AL536_18820

unsaturated, even numbered fatty acid beta-oxidation
1. Atech2, EC 4.2.1.119, 4.2.1.17, 4.2.1.55
   3-Hydroxybutanoyl-CoA <-> H2O + Crotonyl-CoA  (cytosol)
   Genes: dex:HWD60_13890

poly(ribitol phosphate) wall teichoic acid biosynthesis I (B. subtilis)
1. Udp-N-Acetyl-D-Mannosamine:N-Acetyl-Beta-D-Glucosaminyldiphosphoundecaprenol Beta-1,4-N-Acetylmannosaminyltransferase, EC 2.4.1.187
   UDP-N-acetyl-D-mannosamine + Undecaprenyl diphospho N-acetyl-glucosamine <-> N-Acetyl-beta-D-mannosaminyl-1,4-N-acetyl-D- glucosaminyldiphosphoundecaprenol + UDP  (cytosol)

mevalonate pathway II (archaea)
1. phosphomevalonate decarboxylase
   5-phosphomevalonate + H+ -> Isopentenyl phosphate + H2O + CO2  (cytosol)

iron reduction and absorption
1. RXN-9458.ce
   2 Fe2+ [extracellular] <-> 2 Fe2+ [cytosol]

Synthesis and degradation of ketone bodies
1. Acetyl-Coa:Acetoacetyl-Coa C-Acetyltransferase (Thioester-Hydrolysing, Carboxymethyl-Forming), EC 2.3.3.10, 4.1.3.5
   H2O + Acetyl-CoA + Acetoacetyl-CoA -> CoA + H+ + HMG-CoA  (cytosol)

rubber biosynthesis
1. Farnesyl Diphosphate:Isopentenyl Diphosphate Farnesyl Cistransferase, EC 2.5.1.-
   Isopentenyldiphosphate + Farnesyldiphosphate -> trans,trans,cis-Geranylgeranyl diphosphate + PPi + H+  (cytosol)

L-lysine biosynthesis I
1. L-Aspartate-4-Semialdehyde Hydro-Lyase (Adding Pyruvate And Cyclizing), EC 4.2.1.52
   Pyruvate + L-Aspartate4-semialdehyde -> Dihydrodipicolinate + 2 H2O + H+  (cytosol)

superpathway of phospholipid biosynthesis I (bacteria)
1. Acyl-Coa:Sn-Glycerol-3-Phosphate 1-O-Acyltransferase, EC 2.3.1.15
   Glycerol-3-phosphate + strcoa <-> CoA + 1-octadecanoyl-sn-glycerol 3-phosphate  (cytosol)

lipoate biosynthesis and incorporation (yeast)
1. octanoyl-ACP:CoA transferase
   CoA + Octanoyl-ACP <-> Octanoyl-CoA + ACP  (cytosol)

capsaicin biosynthesis
1. rxn41088_c
   Isobutyryl-CoA + 9 NADPH + 8 H+ + 2 Malonyl-acyl-carrierprotein- <-> (E)-8-methyl-6-nonenoate + 5 H2O + 9 NADP + CoA + 2 ACP  (cytosol)
2. RXN-8926
   3 H2O + H+ + Isobutyryl-CoA + 2 Malonyl-acyl-carrierprotein- <-> 4 O2 + CoA + 2 ACP + (E)-8-methyl-6-nonenoate  (cytosol)

pyoverdine I biosynthesis
1. rxn42091_c
   2 N5-formyl-N5-hydroxy-L-ornithine + 11 ATP + L-Glutamate + L-Lysine + L-Arginine + 2 L-Serine + L-Tyrosine + 2 L-Threonine + L-2,4-Diaminobutyrate <-> ferribactin + H2O + 11 PPi + 11 AMP + 22 H+  (cytosol)
2. RXN-11126
   2 N5-formyl-N5-hydroxy-L-ornithine + L-Glutamate + L-Lysine + L-Arginine + 2 L-Serine + L-Tyrosine + 2 L-Threonine + L-2,4-Diaminobutyrate <-> ferribactin + 12 H2O  (cytosol)

glycolate degradation II
1. RXN-1744
   H+ + 6 Glycolate -> 4 H2O + 2 CO2 + Acetate + 2 Succinate  (cytosol)